A KEGG organism pathway
Organism: Ammonicoccus fulvus (Prokaryotes > Bacteria > Actinomycetota > Ammonicoccus)
Derived from the reference map by orthology, which does not show that the pathway is active here.

Reaction sequence 1 (genes listed for only part of it):
1) trans-Cinnamate => cis-3-(3-Carboxyethenyl)-3,5-cyclohexadiene-1,2-diol. trans-Cinnamate + Oxygen + NADH + H+ <=> cis-3-(3-Carboxyethenyl)-3,5-cyclohexadiene-1,2-diol + NAD+ (R06783, EC 1.14.12.19). Catalysed by 3-phenylpropionate/trans-cinnamate dioxygenase ferredoxin reductase component: AADG42_02125, AADG42_07155; 3-phenylpropionate/trans-cinnamate dioxygenase subunit alpha: AADG42_01715; 3-phenylpropionate/trans-cinnamate dioxygenase ferredoxin component: AADG42_07555.
2) cis-3-(3-Carboxyethenyl)-3,5-cyclohexadiene-1,2-diol => trans-2,3-Dihydroxycinnamate. Reaction R06785. No gene is listed for this step.
3) From the substrate of step 1: trans-Cinnamate => trans-3-Hydroxycinnamate. Reaction R06781. No gene is listed for this step.
4) trans-3-Hydroxycinnamate => trans-2,3-Dihydroxycinnamate. trans-3-Hydroxycinnamate + Oxygen + NADH + H+ <=> trans-2,3-Dihydroxycinnamate + H2O + NAD+ (R06787, EC 1.14.13.127). Catalysed by 3-(3-hydroxy-phenyl)propionate hydroxylase: AADG42_17810.
5) trans-2,3-Dihydroxycinnamate => 2-Hydroxy-6-ketononatrienedioate. trans-2,3-Dihydroxycinnamate + Oxygen <=> 2-Hydroxy-6-ketononatrienedioate (R06788, EC 1.13.11.16). Catalysed by 2,3-dihydroxyphenylpropionate 1,2-dioxygenase: AADG42_00960, AADG42_17805.
6) 2-Hydroxy-6-ketononatrienedioate => 2-Hydroxy-2,4-pentadienoate. 2-Hydroxy-6-ketononatrienedioate + H2O <=> 2-Hydroxy-2,4-pentadienoate + Fumarate (R06789, EC 3.7.1.14). Catalysed by 2-hydroxy-6-oxonona-2,4-dienedioate hydrolase: AADG42_00145, AADG42_00955, AADG42_01760, AADG42_17800.
7) 2-Hydroxy-2,4-pentadienoate => 4-Hydroxy-2-oxopentanoate. 2-Hydroxy-2,4-pentadienoate + H2O <=> 4-Hydroxy-2-oxopentanoate (R02601, EC 4.2.1.80). Catalysed by 2-keto-4-pentenoate hydratase: AADG42_07590.
8) 4-Hydroxy-2-oxopentanoate => Acetaldehyde. Acetaldehyde + Pyruvate <=> 4-Hydroxy-2-oxopentanoate (R00750, EC 4.1.3.39). Catalysed by 4-hydroxy 2-oxovalerate aldolase: dmpG (AADG42_07580).
9) Acetaldehyde <=> Acetyl-CoA. Acetaldehyde + CoA + NAD+ <=> Acetyl-CoA + NADH + H+ (R00228, EC 1.2.1.10). Catalysed by acetaldehyde dehydrogenase: AADG42_07585.

Further reactions:
* 2-(1,2-Epoxy-1,2-dihydrophenyl)acetyl-CoA <=> 2-Oxepin-2(3H)-ylideneacetyl-CoA (R09837, EC 5.3.3.18). Catalysed by 2-(1,2-epoxy-1,2-dihydrophenyl)acetyl-CoA isomerase: AADG42_14080.
* 3-Oxo-5,6-dehydrosuberyl-CoA => 5-Carboxy-2-pentenoyl-CoA. 3-Oxo-5,6-dehydrosuberyl-CoA + CoA <=> 5-Carboxy-2-pentenoyl-CoA + Acetyl-CoA (R09839, EC 2.3.1.223). Catalysed by 2-(1,2-epoxy-1,2-dihydrophenyl)acetyl-CoA isomerase: AADG42_14080.
* (3S)-3-Hydroxyadipyl-CoA => 3-Oxoadipyl-CoA. (3S)-3-Hydroxyadipyl-CoA + NAD+ <=> 3-Oxoadipyl-CoA + NADH + H+ (R06941, EC 1.1.1.157). Catalysed by 3-hydroxybutyryl-CoA dehydrogenase: AADG42_08620.
* 3-(2,3-Dihydroxyphenyl)propanoate => 2-Hydroxy-6-oxonona-2,4-diene-1,9-dioate. 3-(2,3-Dihydroxyphenyl)propanoate + Oxygen <=> 2-Hydroxy-6-oxonona-2,4-diene-1,9-dioate (R04376, EC 1.13.11.16). Catalysed by 2,3-dihydroxyphenylpropionate 1,2-dioxygenase: AADG42_00960, AADG42_17805.
* 2-Hydroxy-6-oxonona-2,4-diene-1,9-dioate => Succinate + 2-Hydroxy-2,4-pentadienoate. 2-Hydroxy-2,4-pentadienoate + Succinate <=> 2-Hydroxy-6-oxonona-2,4-diene-1,9-dioate + H2O (R02603, EC 3.7.1.14). Catalysed by 2-hydroxy-6-oxonona-2,4-dienedioate hydrolase: AADG42_00145, AADG42_00955, AADG42_01760, AADG42_17800.
* 3-(3-Hydroxyphenyl)propanoic acid => 3-(2,3-Dihydroxyphenyl)propanoate. 3-(3-Hydroxyphenyl)propanoic acid + Oxygen + NADH + H+ <=> 3-(2,3-Dihydroxyphenyl)propanoate + H2O + NAD+ (R06786, EC 1.14.13.127). Catalysed by 3-(3-hydroxy-phenyl)propionate hydroxylase: AADG42_17810.
* Phenylpropanoate => cis-3-(Carboxy-ethyl)-3,5-cyclo-hexadiene-1,2-diol. Phenylpropanoate + Oxygen + NADH + H+ <=> cis-3-(Carboxy-ethyl)-3,5-cyclo-hexadiene-1,2-diol + NAD+ (R06782, EC 1.14.12.19). Catalysed by 3-phenylpropionate/trans-cinnamate dioxygenase ferredoxin reductase component: AADG42_02125, AADG42_07155; 3-phenylpropionate/trans-cinnamate dioxygenase subunit alpha: AADG42_01715; 3-phenylpropionate/trans-cinnamate dioxygenase ferredoxin component: AADG42_07555.
* Phenylpyruvate <=> L-Phenylalanine. L-Phenylalanine + 2-Oxoglutarate <=> Phenylpyruvate + L-Glutamate (R00694, EC 2.6.1.57, 2.6.1.9). Catalysed by histidinol-phosphate aminotransferase: hisC (AADG42_04960), AADG42_08980, cobC (AADG42_17545); aromatic-amino-acid transaminase: AADG42_04145.
* Phenylpyruvate => 2-Hydroxyphenylacetate. Phenylpyruvate + Oxygen <=> 2-Hydroxyphenylacetate + CO2 (R01372, EC 1.13.11.27). Catalysed by 4-hydroxyphenylpyruvate dioxygenase: hppD (AADG42_17890).
* 2-Phenylacetamide => Phenylacetic acid. 2-Phenylacetamide + H2O <=> Phenylacetic acid + Ammonia (R02540, EC 3.5.1.4). Catalysed by amidase: AADG42_00280, AADG42_16895.
* L-Phenylalanine => L-Tyrosine. Tetrahydrobiopterin + L-Phenylalanine + Oxygen <=> Dihydrobiopterin + L-Tyrosine + H2O (R01795, EC 1.14.16.1). Catalysed by phenylalanine-4-hydroxylase: AADG42_17885.

The pathway described above: Phenylalanine metabolism - Ammonicoccus fulvus
KEGG pathway afuv00360
Class: Metabolism > Amino acid metabolism

Modules complete in this genome:
* Trans-cinnamate degradation, trans-cinnamate => acetyl-CoA (M00545)
